Organism: Neobacillus thermocopriae. Proteins placed by automatic annotation (unreviewed entries).

Sub-pathway: D-glyceraldehyde 3-phosphate and glycerone phosphate from D-tagatose 6-phosphate
Step 1 of 2: tagatose-6-phosphate kinase (EC 2.7.1.144). Genes: pfkB (G4Z05_08455, A0A6B3TR62)
  D-tagatofuranose 6-phosphate + ATP = D-tagatofuranose 1,6-bisphosphate + ADP + H(+) [RHEA:12420]

Pathway: D-tagatose 6-phosphate degradation (carbohydrate metabolism) in Neobacillus thermocopriae.
